Protein lipoylation via exogenous pathway in Enterococcus canintestini

Class: Protein modification. Proteins placed by automatic annotation (unreviewed entries).

Sub-pathway: protein N(6)-(lipoyl)lysine from lipoate
Step 1 of 2: lipoate--protein ligase (EC 6.3.1.20). Genes: AKL21_11735 (A0A267HR11)
  L-lysyl-[lipoyl-carrier protein] + (R)-lipoate + ATP = N(6)-[(R)-lipoyl]-L-lysyl-[lipoyl-carrier protein] + AMP + diphosphate + H(+) [RHEA:49288]
